Klebsiella pneumoniae INF164

Carbohydrate-active enzymes of this genome, by CAZy family (locus or protein name [GenBank protein]).
Taxonomy ID: 573
Lineage: cellular organisms; Bacteria; Pseudomonadati; Pseudomonadota; Gammaproteobacteria; Enterobacterales; Enterobacteriaceae; Klebsiella; complex; Klebsiella pneumoniae
Glycoside Hydrolases (GH) in 66 proteins; GlycosylTransferases (GT) in 41 proteins; Polysaccharide Lyases (PL) in 1 proteins; Carbohydrate Esterases (CE) in 5 proteins; Carbohydrate-Binding Modules (CBM) in 13 proteins

GH1 (8): CTI75_05525 [ATR62222.1]; CTI75_04245 [ATR61980.1]; CTI75_07985 [ATR62669.1]; CTI75_11705 [ATR63324.1]; CTI75_05615 [ATR62239.1]; CTI75_17945 [ATR64491.1]; CTI75_04660 [ATR62056.1]; CTI75_06705 [ATR62432.1]
GH2 (1): CTI75_13635 (LacZ) [ATR63689.1]
GH3 (2): CTI75_16360 [ATR64202.1]; CTI75_08025 [ATR62676.1]
GH4 (7): CTI75_15160 [ATR63978.1]; CTI75_00490 [ATR61283.1]; CTI75_13195 [ATR63605.1]; CTI75_00105 [ATR61213.1]; CTI75_24410 [ATR65653.1]; CTI75_23685 [ATR65520.1]; CTI75_15680 [ATR64073.1]
GH5+CBM35 (1): CTI75_05520 [ATR62221.1]
GH8 (1): CTI75_01170 [ATR61406.1]
GH13 (4): CTI75_23675 (TreC) [ATR65518.1]; CTI75_00905 [ATR61359.1]; CTI75_09215 [ATR62883.1]; CTI75_12380 [ATR63452.1]
GH18 (1): CTI75_15895 [ATR64114.1]
GH23 (6): CTI75_14855 [ATR63919.1]; CTI75_09845 [ATR62998.1]; CTI75_22610 [ATR66203.1]; CTI75_06410 [ATR62376.1]; CTI75_03900 [ATR61913.1]; CTI75_24740 [ATR65713.1]
GH23+CBM50+CBM50 (1): CTI75_21315 [ATR65101.1]
GH24 (2): CTI75_17650 [ATR64436.1]; CTI75_14950 [ATR63937.1]
GH31 (2): CTI75_17915 [ATR64486.1]; CTI75_00480 [ATR61281.1]
GH32 (2): CTI75_04600 [ATR66053.1]; CTI75_19765 [ATR64816.1]
GH33 (1): CTI75_13520 [ATR63666.1]
GH36 (1): CTI75_26025 [ATR65938.1]
GH37 (2): CTI75_09855 (TreA) [ATR63000.1]; CTI75_01285 (TreF) [ATR61427.1]
GH42 (1): CTI75_20215 [ATR64897.1]
GH43 (2): CTI75_08335 [ATR62730.1]; CTI75_21905 [ATR65204.1]
GH43+CBM91 (2): CTI75_03775 [ATR61893.1]; CTI75_23315 [ATR65454.1]
GH53 (1): CTI75_20220 [ATR64898.1]
GH77 (1): CTI75_01735 [ATR61512.1]
GH78 (2): CTI75_12105 [ATR63400.1]; CTI75_12455 [ATR63467.1]
GH102 (1): CTI75_05025 [ATR62126.1]
GH103 (1): CTI75_05700 [ATR62256.1]
GH105 (1): CTI75_09385 [ATR62913.1]
GH186 (2): CTI75_16575 (MdoG) [ATR64243.1]; CTI75_11795 (MdoD) [ATR63342.1]
GHnc (5): CTI75_27870 [ATR66465.1]; CTI75_08855 [ATR62818.1]; CTI75_28595 [ATR66596.1]; CTI75_00915 [ATR61360.1]; CTI75_16405 [ATR66142.1]
GT2 (11): CTI75_08315 [ATR62726.1]; CTI75_08310 [ATR62725.1]; CTI75_00700 [ATR61321.1]; CTI75_01200 (BcsA) [ATR61412.1]; CTI75_01150 (BcsA) [ATR61402.1]; CTI75_08320 [ATR62727.1]; CTI75_16570 [ATR64242.1]; CTI75_00710 [ATR61323.1]; CTI75_00775 [ATR61333.1]; CTI75_24355 (PgaC) [ATR65643.1]; CTI75_01400 [ATR61448.1]
GT4 (4): CTI75_00720 [ATR61325.1]; CTI75_08400 [ATR62739.1]; CTI75_08305 [ATR62724.1]; CTI75_00715 [ATR61324.1]
GT5 (1): CTI75_01665 [ATR61499.1]
GT9 (5): CTI75_00755 [ATR61329.1]; CTI75_00725 (RfaQ) [ATR61326.1]; CTI75_16005 [ATR64136.1]; CTI75_00750 [ATR61328.1]; CTI75_00735 (fragment) [ATR66029.1]
GT14 (1): CTI75_08355 [ATR62733.1]
GT19 (1): CTI75_21470 [ATR65122.1]
GT20 (1): CTI75_09370 [ATR62910.1]
GT26 (1): CTI75_25535 [ATR65851.1]
GT28 (1): CTI75_22005 (MurG) [ATR65224.1]
GT30 (1): CTI75_00705 [ATR61322.1]
GT35 (2): CTI75_01730 [ATR61511.1]; CTI75_01670 [ATR61500.1]
GT51 (4): CTI75_02730 [ATR61696.1]; CTI75_01830 [ATR61530.1]; CTI75_21630 (MrcB) [ATR65152.1]; CTI75_06580 [ATR62407.1]
GT56 (1): CTI75_25545 [ATR65853.1]
GT83 (1): CTI75_01415 [ATR61451.1]
GT119 (2): CTI75_22010 [ATR65225.1]; CTI75_18895 [ATR64653.1]
GT120 (1): CTI75_25540 [ATR65852.1]
GT121 (1): CTI75_00740 [ATR66030.1]
GT124 (1): CTI75_08325 [ATR62728.1]
GT137 (1): CTI75_08405 [ATR62740.1]
PL22 (1): CTI75_04575 [ATR62040.1]
CE4 (1): CTI75_12670 [ATR63508.1]
CE4+GH153 (1): CTI75_24350 (PgaB) [ATR66217.1]
CE8 (1): CTI75_18265 [ATR64553.1]
CE9 (1): CTI75_18725 [ATR64628.1]
CE11 (1): CTI75_21975 (LpxC) [ATR65218.1]
CBM34+GH13 (1): CTI75_20665 [ATR64984.1]
CBM41+CBM48+GH13 (1): CTI75_21650 [ATR65155.1]
CBM48+GH13 (2): CTI75_01655 [ATR61497.1]; CTI75_01650 [ATR61496.1]
CBM50 (4): CTI75_04320 [ATR61995.1]; CTI75_09475 [ATR62931.1]; CTI75_05345 [ATR62187.1]; CTI75_13010 [ATR63572.1]